Organism: Marchantia polymorpha

Inferred computationally, by protein orthology, from the curated rice pathway; names of forms and residue numbers follow that pathway's proteins.

Steps:

Reaction 1: ent-isokaurene biosynthesis
Reaction: ent-copalyl diphosphate -> diphosphate + ent-isokaurene
Location: plastid stroma
Enzyme or catalyst: Homologues of ent-isokaurene synthase, ent-isokaurene synthase activity
Where:
  ent-copalyl diphosphate = 5beta,9alpha,10alpha-labda-8(20),13-dien-15-yl diphosphate
  Homologues of ent-isokaurene synthase = any of Mp6g05950, Mp6g05430

Participating genes (2): Mp6g05430, Mp6g05950

Pathway: Oryzalide A biosynthesis
Plant Reactome R-MPO-9610720; GO: diterpene phytoalexin biosynthetic process (GO:0051502)

Parent pathway: Secondary metabolism